EMBL GEMs Pseudogulbenkiania subflava DSM 22618: Pentose phosphate pathway
Organism: Pseudogulbenkiania subflava DSM 22618
12 reactions and 10 genes.
The model file names no subsystems; reactions are grouped by the subsystem or pathway that their identifiers have in BiGG, VMH, KEGG or MetaCyc, so a group may be only a fragment of its pathway.

1. Glucose 6-phosphate dehydrogenase (G6PDH2r), EC 1.1.1.49
   D-Glucose 6-phosphate + Nicotinamide adenine dinucleotide phosphate <-> 6-phospho-D-glucono-1,5-lactone + H+ + Nicotinamide adenine dinucleotide phosphate - reduced  (cytosol)
   Genes: WP_085274599.1

2. 6-phosphogluconolactonase (PGL), EC 3.1.1.31
   6-phospho-D-glucono-1,5-lactone + H2O -> 6-Phospho-D-gluconate + H+  (cytosol)
   Genes: WP_085274598.1

3. 6-phosphogluconate dehydratase (EDD), EC 4.2.1.12
   6-Phospho-D-gluconate -> 2-Dehydro-3-deoxy-D-gluconate 6-phosphate + H2O  (cytosol)
   Genes: WP_085274600.1

4. 2-dehydro-3-deoxy-phosphogluconate aldolase (EDA), EC 4.1.2.55
   2-Dehydro-3-deoxy-D-gluconate 6-phosphate -> Glyceraldehyde 3-phosphate + Pyruvate  (cytosol)
   Genes: WP_085274601.1

5. Transaldolase (TALA), EC 2.2.1.2
   Glyceraldehyde 3-phosphate + Sedoheptulose 7-phosphate <-> D-Erythrose 4-phosphate + D-Fructose 6-phosphate  (cytosol)
   Genes: WP_085276857.1

6. Transketolase (TKT2), EC 2.2.1.1
   D-Erythrose 4-phosphate + D-Xylulose 5-phosphate <-> D-Fructose 6-phosphate + Glyceraldehyde 3-phosphate  (cytosol)
   Genes: WP_085276658.1

7. Transketolase (TKT1), EC 2.2.1.1
   Alpha-D-Ribose 5-phosphate + D-Xylulose 5-phosphate <-> Glyceraldehyde 3-phosphate + Sedoheptulose 7-phosphate  (cytosol)
   Genes: WP_085276658.1

8. Phosphogluconate dehydrogenase (GND), EC 1.1.1.44
   6-Phospho-D-gluconate + Nicotinamide adenine dinucleotide phosphate -> CO2 + Nicotinamide adenine dinucleotide phosphate - reduced + D-Ribulose 5-phosphate  (cytosol)
   Genes: WP_085276145.1

9. Ribulose 5-phosphate 3-epimerase (RPE), EC 5.1.3.1
   D-Ribulose 5-phosphate <-> D-Xylulose 5-phosphate  (cytosol)
   Genes: WP_008953632.1

10. Ribose-5-phosphate isomerase (RPI), EC 5.3.1.6
   Alpha-D-Ribose 5-phosphate <-> D-Ribulose 5-phosphate  (cytosol)
   Genes: WP_008953082.1

11. Glucose 6 phosphate isomerase (G6PI), EC 5.3.1.9
   D-Glucose 6-phosphate <-> Beta D glucose 6 phosphate  (cytosol)
   Genes: WP_085275685.1

12. Beta-D-Glucose-6-phosphate NADP+ 1-oxoreductase (G6PBDH), EC 1.1.1.49
   Nicotinamide adenine dinucleotide phosphate + Beta D glucose 6 phosphate -> 6-phospho-D-glucono-1,5-lactone + H+ + Nicotinamide adenine dinucleotide phosphate - reduced  (cytosol)
   Genes: WP_085274599.1

Genes: WP_085274601.1, WP_085274600.1, WP_085274599.1, WP_085275685.1, WP_085276145.1, WP_085274598.1, WP_008953632.1, WP_008953082.1, WP_085276857.1, WP_085276658.1